DNA damage response > nucleotide excision repair (NER) > multi-functional TFIIh complex > CAK kinase module > cyclin-dependent kinase subunit
Marchantia polymorpha, MapMan bin assignment (PLAZA 5.0)

Identifier: 14.6.3.1.3
Parent bin: DNA damage response > nucleotide excision repair (NER) > multi-functional TFIIh complex > CAK kinase module

Genes assigned to this bin (1):
- Mapoly0063s0076
